A KEGG organism pathway
Organism: Vibrio vulnificus 93U204 (Prokaryotes > Bacteria > other Gammaproteobacteria > Vibrio)
Projected from a reference pathway through KEGG orthologs, so not all of it need apply to this organism.

## Reaction sequence 1
1. Sulfate <=> Adenylyl sulfate. ATP + Sulfate <=> Diphosphate + Adenylyl sulfate (R00529, EC 2.7.7.4). Catalysed by sulfate adenylyltransferase subunit 1: cysN (VV93_v1c03820); sulfate adenylyltransferase subunit 2: cysD (VV93_v1c03810).
2. Adenylyl sulfate => 3'-Phosphoadenylyl sulfate. ATP + Adenylyl sulfate <=> ADP + 3'-Phosphoadenylyl sulfate (R00509, EC 2.7.1.25). Catalysed by adenylylsulfate kinase: VV93_v1c03840.
3. 3'-Phosphoadenylyl sulfate => Sulfite. Thioredoxin + 3'-Phosphoadenylyl sulfate <=> Thioredoxin disulfide + Sulfite + Adenosine 3',5'-bisphosphate (R02021, EC 1.8.4.8). Catalysed by phosphoadenosine phosphosulfate reductase: VV93_v1c26950.
4. Sulfite <=> Hydrogen sulfide. Hydrogen sulfide + 3 NADP+ + 3 H2O <=> Sulfite + 3 NADPH + 3 H+ (R00858, EC 1.8.1.2). Catalysed by sulfite reductase (NADPH) flavoprotein alpha-component: VV93_v1c26970; sulfite reductase (NADPH) hemoprotein beta-component: VV93_v1c26960.

## Reaction sequence 2
1. L-Serine => O-Acetyl-L-serine. L-Serine + Acetyl-CoA <=> O-Acetyl-L-serine + CoA (R00586, EC 2.3.1.30). Catalysed by serine O-acetyltransferase: cysE (VV93_v1c28140).
2. O-Acetyl-L-serine + Hydrogen sulfide => L-Cysteine. O-Acetyl-L-serine + Hydrogen sulfide <=> L-Cysteine + Acetate (R00897, EC 2.5.1.47). Catalysed by cysteine synthase: cysK (VV93_v1c09050).

## Further reactions
* Hydrogen sulfide => Sulfur. Hydrogen sulfide + 2 Ferricytochrome c <=> Sulfur + 2 Ferrocytochrome c + 2 H+ (R09499, EC 1.8.2.3). Catalysed by cytochrome subunit of sulfide dehydrogenase: VV93_v1c36390.
* 3'-Phosphoadenylyl sulfate => Adenylyl sulfate. 3'-Phosphoadenylyl sulfate + H2O <=> Adenylyl sulfate + Orthophosphate (R00508, EC 3.1.3.7). Catalysed by 3'(2'), 5'-bisphosphate nucleotidase: VV93_v1c02070.
* O-Succinyl-L-homoserine + Hydrogen sulfide => Succinate + L-Homocysteine. O-Succinyl-L-homoserine + Hydrogen sulfide <=> L-Homocysteine + Succinate (R01288, EC 2.5.1.48). Catalysed by cystathionine gamma-synthase: VV93_v1c27360.
* Thiosulfate => Sulfite. Thiosulfate + Cyanide ion <=> Sulfite + Thiocyanate (R01931, EC 2.8.1.1). Catalysed by thiosulfate/3-mercaptopyruvate sulfurtransferase: VV93_v1c40360; thiosulfate sulfurtransferase: VV93_v1c01050; thiosulfate sulfurtransferase: VV93_v1c35370.
* L-Homoserine => O-Succinyl-L-homoserine. Succinyl-CoA + L-Homoserine <=> CoA + O-Succinyl-L-homoserine (R01777, EC 2.3.1.46). Catalysed by homoserine O-succinyltransferase/O-acetyltransferase: VV93_v1c14010.

## Compounds on the reference map, across all species
Acetate; Succinate; 3'-Phosphoadenylyl sulfate; Adenosine 3',5'-bisphosphate; Sulfate; L-Serine; Acetaldehyde; Sulfur; Sulfite; L-Cysteine; L-Homocysteine; Adenylyl sulfate; Taurine; L-Homoserine; Hydrogen sulfide; Thiosulfate; Methanethiol; Dimethyl sulfide; O-Acetyl-L-serine; O-Succinyl-L-homoserine; Trithionate; Tetrathionate; 2-(Methylthio)ethanesulfonate; S,S-Dimethyl-beta-propiothetin; 3-(Methylthio)propanoate; Dimethyl sulfone; Dimethyl sulfoxide; Methanesulfonic acid; Alkanesulfonate; S-Sulfanylglutathione; Polysulfide; 3-(Methylthio)propanoyl-CoA; 3-(Methylthio)acryloyl-CoA; Protein-trisulfide

This pathway is Sulfur metabolism - Vibrio vulnificus 93U204.
KEGG pathway vvl00920
Class: Metabolism > Energy metabolism

Sulfur is an essential element for life and the metabolism of organic sulfur compounds plays an important role in the global sulfur cycle. Sulfur occurs in various oxidation states ranging from +6 in sulfate to -2 in sulfide (H2S). Sulfate reduction can occur in both an energy consuming assimilatory pathway and an energy producing dissimilatory pathway. The assimilatory pathway, which is found in a wide range of organisms, produces reduced sulfur compounds for the biosynthesis of S-containing amino acids and does not lead to direct excretion of sulfide. In the dissimilatory pathway, which is restricted to obligatory anaerobic bacterial and archaeal lineages, sulfate (or sulfur) is the terminal electron acceptor of the respiratory chain producing large quantities of inorganic sulfide. Both pathways start from the activation of sulfate by reaction with ATP to form adenylyl sulfate (APS). In the assimilatory pathway APS is converted to 3'-phosphoadenylyl sulfate (PAPS) and then reduced to sulfite, and sulfite is further reduced to sulfide by the assimilatory sulfite reductase. In the dissimilatory pathway APS is directly reduced to sulfite, and sulfite is further reduced to sulfide by the dissimilatory sulfite reductase. The capacity for oxidation of sulfur is quite widespread among bacteria and archaea, comprising phototrophs and chemolithoautotrophs. The SOX (sulfur-oxidation) system is a well-known sulfur oxidation pathway and is found in both photosynthetic and non-photosynthetic sulfur-oxidizing bacteria. Green sulfur bacteria and purple sulfur bacteria carry out anoxygenic photosynthesis with reduced sulfur compounds such as sulfide and elemental sulfur, as well as thiosulfate (in some species with the SOX system), as the electron donor for photoautotrophic growth. In some chemolithoautotrophic sulfur oxidizers (such as Thiobacillus denitrificans), it has been suggested that dissimilatory sulfur reduction enzymes operate in the reverse direction, forming a sulfur oxidation pathway from sulfite to APS and then to sulfate.

## Modules complete in this genome
* Cysteine biosynthesis, serine => cysteine (M00021)
* Assimilatory sulfate reduction, sulfate => H2S (M00176)

## Related pathways
* Glycine, serine and threonine metabolism; Cysteine and methionine metabolism; Methane metabolism; Other carbon fixation pathways
